One subsystem of AGORA2 Sneathia amnii SN35, a genome-scale metabolic model of Sneathia amnii SN35, version 2.01: 6 reactions and 5 genes.

1. Acetyl-L,L-diaminopimelate aminotransferase, EC 2.6.1.-
   2-Oxoglutarate + N6-Acetyl-LL-2,6-diaminoheptanedioate ⇌ N Acetyl L 2 amino 6 oxopimelate + L-glutamate  (cytosol)
   Genes: VC03_RS01170

2. N-acetyl-L,L-diaminopimelate deacetylase irreversible
   H2O + N6-Acetyl-LL-2,6-diaminoheptanedioate → LL-2,6-Diaminoheptanedioate + Acetate  (cytosol)
   Genes: VC03_RS02530

3. diaminopimelate epimerase, EC 5.1.1.7
   LL-2,6-Diaminoheptanedioate ⇌ meso-2,6-Diaminoheptanedioate  (cytosol)
   Genes: dapF [VC03_RS01450]

4. dihydrodipicolinate synthase, EC 4.3.3.7
   L-Aspartate 4-semialdehyde + Pyruvate → 2,3-Dihydrodipicolinate + 2 H2O + H+  (cytosol)
   Genes: dapA [VC03_RS01445]

5. dihydrodipicolinate reductase (NADPH), EC 1.3.1.26
   2,3-Dihydrodipicolinate + H+ + NADPH → NADP+ + 2,3,4,5-Tetrahydrodipicolinate  (cytosol)
   Genes: dapB [VC03_RS04420]

6. L-2-Amino-6-oxopimelate conversion to 2,3,4,5-Tetrahydrodipicolinate (spontaneous)
   L-2-Amino-6-oxopimelate → H2O + H+ + 2,3,4,5-Tetrahydrodipicolinate  (cytosol)

Genes: VC03_RS01170, VC03_RS02530, dapF, dapB, dapA

Subsystem: Lysine metabolism